Organism: Marchantia polymorpha
Source: MapMan bin assignment (MapMan store resource 538)

Genes assigned to this bin (2):
- mapoly0006s0241
- mapoly0006s0264

MapMan bin: Protein biosynthesis > ribosome biogenesis > large ribosomal subunit (LSU) > LSU proteome > component uL1
Identifier: 17.1.2.1.1
Parent bin: Protein biosynthesis > ribosome biogenesis > large ribosomal subunit (LSU) > LSU proteome
